MapMan bin: Cell wall organisation > hemicellulose > heteromannan > modification and degradation
Species: Carica papaya
Database: MapMan bin assignment (PLAZA 5.0)
Identifier: 21.2.3.2
Parent bin: Cell wall organisation > hemicellulose > heteromannan
Child terms with annotated genes: Cell wall organisation > hemicellulose > heteromannan > modification and degradation > mannan O-acetyltransferase (MOAT) (1); Cell wall organisation > hemicellulose > heteromannan > modification and degradation > endo-beta-1,4-mannanase (5)

Cell wall organisation > hemicellulose > heteromannan > modification and degradation > mannan O-acetyltransferase (MOAT) (1):
- Cpa.g.c29045.2

Cell wall organisation > hemicellulose > heteromannan > modification and degradation > endo-beta-1,4-mannanase (5):
- Cpa.g.sc21.96
- Cpa.g.sc34.173
- Cpa.g.sc57.52
- Cpa.g.sc6.153
- Cpa.g.sc86.73
